EMBL GEMs Domibacillus antri XD80: Glyoxylate Metabolism
Organism: Domibacillus antri XD80
3 reactions and 2 genes.
The model file names no subsystems; reactions are grouped by the subsystem or pathway that their identifiers have in BiGG, VMH, KEGG or MetaCyc, so a group may be only a fragment of its pathway.

1. Glycerate kinase (GLYCK), EC 2.7.1.31
   ATP + (R)-Glycerate => 3-Phospho-D-glycerate + ADP + H+  (cytosol)
   Genes: WP_075399392.1

2. Glycolate dehydrogenase (NAD) (GLYCLTDx), EC 1.1.1.79
   Glyoxylate + H+ + Nicotinamide adenine dinucleotide - reduced => Glycolate + Nicotinamide adenine dinucleotide  (cytosol)
   Genes: WP_075397937.1

3. Glycolate dehydrogenase (NADP) (GLYCLTDy), EC 1.1.1.79
   Glyoxylate + H+ + Nicotinamide adenine dinucleotide phosphate - reduced => Glycolate + Nicotinamide adenine dinucleotide phosphate  (cytosol)
   Genes: WP_075397937.1

Genes: WP_075399392.1, WP_075397937.1